One subsystem of EMBL GEMs Paracoccus alkenifer DSM 11593, a genome-scale metabolic model of Paracoccus alkenifer DSM 11593: 9 reactions and 8 genes.
The model file names no subsystems; reactions are grouped by the subsystem or pathway that their identifiers have in BiGG, VMH, KEGG or MetaCyc, so a group may be only a fragment of its pathway.

1. D-serine dehydrogenase
   NADP+ + D-Serine ⇌ 2-Aminomalonate semialdehyde + H+ + NADPH  (cytosol)
   Genes: WP_090848453.1

2. L-serine dehydrogenase, EC 1.1.1.276
   NADP+ + L-Serine ⇌ 2-Aminomalonate semialdehyde + H+ + NADPH  (cytosol)
   Genes: WP_090848453.1 or WP_090849001.1

3. Glycerate kinase, EC 2.7.1.31
   ATP + (R)-Glycerate → D-Glycerate 2-phosphate + ADP + H+  (cytosol)
   Genes: WP_090845168.1

4. Phosphoglycerate dehydrogenase, EC 1.1.1.95
   3-Phospho-D-glycerate + NAD+ → 3-Phosphohydroxypyruvate + H+ + NADH  (cytosol)
   Genes: WP_090848355.1

5. Phosphoserine transaminase, EC 2.6.1.52
   3-Phosphohydroxypyruvate + L-Glutamate → 2-Oxoglutarate + O-Phospho-L-serine  (cytosol)
   Genes: WP_090848354.1

6. Phosphoserine phosphatase (L-serine), EC 3.1.3.3
   H2O + O-Phospho-L-serine → Phosphate + L-Serine  (cytosol)
   Genes: WP_090848353.1

7. Glycine hydroxymethyltransferase, reversible, EC 2.1.2.1
   L-Serine + 5,6,7,8-Tetrahydrofolate ⇌ Glycine + H2O + 5,10-Methylenetetrahydrofolate  (cytosol)
   Genes: WP_090847047.1

8. L-serine deaminase, EC 4.3.1.19
   L-Serine → Ammonium + Pyruvate  (cytosol)
   Genes: WP_090846436.1

9. L-threonine dehydrogenase, EC 1.1.1.103
   NAD+ + L-Threonine → L-2-Amino-3-oxobutanoate + H+ + NADH  (cytosol)

Genes: WP_090848453.1, WP_090847047.1, WP_090845168.1, WP_090849001.1, WP_090848355.1, WP_090848354.1, WP_090848353.1, WP_090846436.1

Subsystem: Glycine and Serine Metabolism